A KEGG organism pathway
Organism: Paracoccus suum (Prokaryotes > Bacteria > Alphaproteobacteria > Paracoccus)
The steps and any description are KEGG's general ones. This genome's genes are matched to them by orthology.
Only part of this genome's gene assignments is listed here.

[Interactions and regulation (reference wiring, genes placed by orthology)]
  DRW48_02375 [prtC]/DRW48_08065 [prtC]/DRW48_10090 [prtC] inhibits LL-37.
  DRW48_00180 [acrA]/DRW48_00880 [acrA] binds DRW48_06655 [tolC].
  DRW48_10725 [lpxA] activates KDO2-lipid A.

[Genes]
  DRW48_10725: acyl-ACP--UDP-N-acetylglucosamine O-acyltransferase [K00677; EC 2.3.1.129]
  DRW48_02375: hypothetical protein [K01406; EC 3.4.24.40]
  DRW48_08065: hypothetical protein [K01406; EC 3.4.24.40]
  DRW48_10090: hypothetical protein [K01406; EC 3.4.24.40]
  DRW48_07185: N-acetylmuramoyl-L-alanine amidase [K01448; EC 3.5.1.28]
  DRW48_00180: efflux RND transporter periplasmic adaptor subunit [K03585]
  DRW48_00880: efflux RND transporter periplasmic adaptor subunit [K03585]
  DRW48_09360: Do family serine endopeptidase [K04771; EC 3.4.21.107]
  DRW48_06655: transporter [K12340]

Name of this pathway: Cationic antimicrobial peptide (CAMP) resistance - Paracoccus suum
KEGG pathway pars01503
Class: Human Diseases > Drug resistance: antimicrobial
